Urea degradation in Klenkia taihuensis

Class: Nitrogen metabolism. Proteins placed by automatic annotation (unreviewed entries).

Sub-pathway: CO(2) and NH(3) from urea (urease route)
Step 1 of 1: urease (EC 3.5.1.5). Genes: ureC (SAMN05661030_2436, A0A1I1P628), ureA (SAMN05661030_2438, A0A1I1PGX8)
  urea + 2 H2O + H(+) = hydrogencarbonate + 2 NH4(+) [RHEA:20557]
